External stimuli response > salinity > gibberellin-abscisic acid signalling pathways crosstalk > transcription factor (DELLA)
Ananas comosus, MapMan bin assignment (PLAZA 5.0)

Identifier: 26.6.2.1
Parent bin: External stimuli response > salinity > gibberellin-abscisic acid signalling pathways crosstalk

Genes assigned to this bin (1):
- LOC109713571 (DELLA protein SLN1-like)
